MapMan bin: Protein homeostasis > protein quality control > ER Quality Control (ERQC) machinery > BiP chaperone system > nucleotide exchange factor (Grp170)
Species: Dioscorea dumetorum
Database: MapMan bin assignment (PLAZA 5.0)
Identifier: 19.1.1.2.5
Parent bin: Protein homeostasis > protein quality control > ER Quality Control (ERQC) machinery > BiP chaperone system

Genes assigned to this bin (1):
- DDU512G0263
